MapMan bin: Phytohormone action > signalling peptides > CRP (cysteine-rich-peptide) category > GASA/GAST-peptide activity > GASA-precursor polypeptide
Species: Brassica rapa
Database: MapMan bin assignment (PLAZA 5.0)
Identifier: 11.10.2.1.1
Parent bin: Phytohormone action > signalling peptides > CRP (cysteine-rich-peptide) category > GASA/GAST-peptide activity

Genes assigned to this bin (24):
BraA01t03229Z BraA01t03600Z BraA01t04270Z BraA01t04611Z BraA02t05268Z BraA02t06988Z BraA02t07055Z BraA02t09197Z BraA03t10009Z BraA03t10027Z BraA03t10459Z BraA03t12063Z BraA03t13275Z BraA03t13666Z BraA05t22685Z BraA06t23944Z BraA07t30513Z BraA07t30566Z BraA08t33012Z BraA08t35302Z BraA09t36707Z BraA09t36850Z BraA09t39691Z BraA10t43790Z
